# Autophagy - other - Vidua chalybeata (village indigobird)
KEGG pathway vcha04136
Organism: Vidua chalybeata (village indigobird) (Eukaryotes > Animals > Birds > Passeriformes)
Derived from the reference map by orthology, which does not show that the pathway is active here.
Only part of this genome's gene assignments is listed here.
Class: Cellular Processes > Transport and catabolism

Interactions and regulation (reference wiring, genes placed by orthology):
Key: -> activation, -| inhibition, => induced expression, =| repressed expression, --- binding, -+- dissociation, ..> indirect effect, -/- lost interaction, ... state change.
MTOR --- MLST8
the complex of MTOR + MLST8 -| the complex of ULK2 + ATG13 + ATG101 (phosphorylation)
the complex of MTOR + MLST8 -> IGBP1
IGBP1 -> PPP2CB/PPP2CA
PPP2CB/PPP2CA -| the complex of ULK2 + ATG13 + ATG101 (dephosphorylation)
ULK2 -> ATG13
ATG13 --- ATG101
PIK3C3 -> 1-Phosphatidyl-D-myo-inositol (phosphorylation)
ATG16L1 --- ATG5
the complex of ATG16L1 + ATG5 -> GABARAPL1/GABARAPL2/GABARAP (indirect effect)
the complex of ATG16L1 + ATG5 -> ATG3
ATG3 -> GABARAPL1/GABARAPL2/GABARAP
ATG4C/ATG4B/ATG4A -> GABARAPL1/GABARAPL2/GABARAP
ATG4C/ATG4B/ATG4A -| the complex of GABARAPL1/GABARAPL2/GABARAP + Phosphatidylethanolamine

Genes:
PIK3C3 (128781768): phosphatidylinositol 3-kinase [K00914; EC 2.7.1.137]
PPP2CB (128786921): serine/threonine-protein phosphatase 2A catalytic subunit [K04382; EC 3.1.3.16]
PPP2CA (128795586): serine/threonine-protein phosphatase 2A catalytic subunit [K04382; EC 3.1.3.16]
MTOR (128798811): serine/threonine-protein kinase mTOR [K07203; EC 2.7.11.1]
MLST8 (128796211): target of rapamycin complex subunit LST8 [K08266]
ULK2 (128798108): serine/threonine-protein kinase ULK2 [K08269; EC 2.7.11.1]
ATG13 (128789929): autophagy-related protein 13 [K08331]
PIK3R4 (128791203): phosphoinositide-3-kinase, regulatory subunit 4 [K08333; EC 2.7.11.1]
BECN1 (128800271): beclin [K08334]
ATG5 (128785936): autophagy-related protein 5 [K08339]
GABARAPL1 (128788327): GABA(A) receptor-associated protein [K08341]
GABARAPL2 (128793410): GABA(A) receptor-associated protein [K08341]
GABARAP (128802298): GABA(A) receptor-associated protein [K08341]
ATG4C (128792200): cysteine protease ATG4 [K08342; EC 3.4.22.-]
ATG4B (128793069): cysteine protease ATG4 [K08342; EC 3.4.22.-]
ATG4A (128795342): cysteine protease ATG4 [K08342; EC 3.4.22.-]
ATG3 (128784791): ubiquitin-like-conjugating enzyme ATG3 [K08343]
IGBP1 (128795131): immunoglobulin-binding protein 1 [K17606]
ATG10 (128782053): ubiquitin-like-conjugating enzyme ATG10 [K17888]
ATG16L1 (128793096): autophagy-related protein 16-1 [K17890]
ATG2B (128789239): autophagy-related protein 2 [K17906]
ATG9A (128790965): autophagy-related protein 9 [K17907]
ATG9B (128798772): autophagy-related protein 9 [K17907]
WIPI2 (128796096): autophagy-related protein 18 [K17908]
WIPI1 (128797794): autophagy-related protein 18 [K17908]
ATG101 (128801627): autophagy-related protein 101 [K19730]
